Isopentenyl diphosphate biosynthesis via mevalonate pathway in Helcococcus ovis

Class: Isoprenoid biosynthesis. Proteins placed by automatic annotation (unreviewed entries).

Other members. Genes: mvk (EQF91_01150, A0A4R9C2I6), EQF91_01140 (A0A4R9C5H6)
